3,4-dihydroxybenzoate biosynthesis in Stutzerimonas stutzeri A1501

Class: Aromatic compound metabolism. Proteins placed by automatic annotation (unreviewed entries).

Sub-pathway: 3,4-dihydroxybenzoate from 3-dehydroquinate
Step 2 of 2: 3-dehydroshikimate dehydratase (EC 4.2.1.118). Genes: PST_0200 (A4VG06)
  3-dehydroshikimate = 3,4-dihydroxybenzoate + H2O [RHEA:24848]
